Organism: Haloferax sulfurifontis ATCC BAA-897. Proteins placed by automatic annotation (unreviewed entries).

Sub-pathway: UDP-alpha-D-glucuronate from UDP-alpha-D-glucose
Step 1 of 1: UDP-glucose 6-dehydrogenase (EC 1.1.1.22). Genes: C441_02767 (M0IPF5)
  UDP-alpha-D-glucose + 2 NAD(+) + H2O = UDP-alpha-D-glucuronate + 2 NADH + 3 H(+) [RHEA:23596]

Pathway: UDP-alpha-D-glucuronate biosynthesis (nucleotide-sugar biosynthesis) in Haloferax sulfurifontis ATCC BAA-897.
